Methyl-coenzyme M reduction in Methanosarcina acetivorans C2A

Class: One-carbon metabolism. Proteins placed by automatic annotation (unreviewed entries).

Sub-pathway: methane from methyl-coenzyme M
Step 1 of 1: coenzyme-B sulfoethylthiotransferase (EC 2.8.4.1). Genes: MA_4550 (Q8THG7), MA_4547 (Q8THH0)
  coenzyme B + methyl-coenzyme M = coenzyme M-coenzyme B heterodisulfide + methane [RHEA:12532]
